Cytoskeleton in muscle cells - Dryobates pubescens (Downy woodpecker)
KEGG pathway dpub04820
Organism: Dryobates pubescens (Downy woodpecker) (Eukaryotes > Animals > Birds > other Telluraves)
Derived from the reference map by orthology, which does not show that the pathway is active here.
Class: Cellular Processes > Cell motility

Genes
- COL1A2 (104306495): collagen alpha-2(I) chain [K06236]
- COL1A1 (104307974): collagen alpha-1(I) chain [K06236]
- COL3A1 (104309838): collagen alpha-1(III) chain [K19720]
- COL24A1 (104300122): collagen alpha-1(XXIV) chain [K19721]
- COL27A1 (104306133): collagen alpha-1(XXVII) chain [K19721]
- COL5A1 (104306528): LOW QUALITY PROTEIN: collagen alpha-1(V) chain [K19721]
- COL11A1 (104309719): collagen alpha-1(XI) chain [K19721]
- COL5A2 (104309839): collagen alpha-2(V) chain [K19721]
- COL9A1 (104296704): collagen alpha-1(IX) chain [K08131]
- COL9A2 (104307438): LOW QUALITY PROTEIN: collagen alpha-2(IX) chain [K08131]
- DCN (104305167): decorin [K04660]
- COL6A2 (104300197): collagen alpha-2(VI) chain [K06238]
- COL6A1 (104300198): collagen alpha-1(VI) chain [K06238]
- COL6A3 (104300535): collagen alpha-3(VI) chain [K06238]
- THBS1 (104306853): LOW QUALITY PROTEIN: thrombospondin-1 [K16857]
- COMP (104300738): cartilage oligomeric matrix protein [K04659]
- THBS2 (104305470): thrombospondin-2 [K04659]
- THBS4 (104309463): thrombospondin-4 [K04659]
- THBS3 (104310268): thrombospondin-3 [K04659]
- FBN1 (104297330): fibrillin-1 [K06825]
- FBN2 (104300977): fibrillin-2 [K23342]
- FBN3 (104303249): fibrillin-2-like [K23342]
- COL4A3 (104296503): collagen alpha-3(IV) chain [K06237]
- COL4A4 (104296504): collagen alpha-4(IV) chain [K06237]
- COL4A1 (104298643): collagen alpha-1(IV) chain [K06237]
- COL4A2 (104298644): collagen alpha-2(IV) chain [K06237]
- COL4A6 (104299576): LOW QUALITY PROTEIN: collagen alpha-6(IV) chain [K06237]
- COL4A5 (104299577): collagen alpha-5(IV) chain [K06237]
- FBLN1 (104297311): fibulin-1 [K17307]
- FBLN2 (104309546): LOW QUALITY PROTEIN: fibulin-2 [K17307]
- NID2 (104299378): nidogen-2 [K06826]
- NID1 (104306543): nidogen-1 [K06826]
- FN1 (104300539): fibronectin [K05717]
- SDC1 (104308311): syndecan-1 [K06257]
- SDC2 (104302443): syndecan-2 [K16336]
- SDC3 (104309311): syndecan-3 [K16337]
- SDC4 (104307561): syndecan-4 [K16338]
- AGRN (104305935): LOW QUALITY PROTEIN: agrin [K06254]
- DSC1 (104309114): desmocollin-1 [K07601]
- DSG2 (104309116): desmoglein-2 [K07597]
- PKP2 (104299480): plakophilin-2 [K12642]
- JUP (104309577): junction plakoglobin [K10056]
- DSP (104297244): desmoplakin [K10381]
- VIM (104302292): vimentin [K07606]
- DES (104309792): desmin [K07610]
- LAMA2 (104304326): laminin subunit alpha-2 [K05637]
- LAMA1 (104308710): laminin subunit alpha-1 [K05637]
- ITGA1 (104304336): integrin alpha-1 [K06480]
- ITGA2 (104304335): integrin alpha-2 [K06481]
- ITGA4 (104298968): LOW QUALITY PROTEIN: integrin alpha-4 [K06483]
- ITGA6 (104304735): integrin alpha-6 [K06485]
- ITGA8 (104306998): integrin alpha-8 [K06584]
- ITGA9 (104304053): integrin alpha-9 [K06585]
- ITGA11 (104303264): integrin alpha-11 [K06587]
- ITGAV (104299256): LOW QUALITY PROTEIN: integrin alpha-V [K06487]
- ITGB1 (104297059): integrin beta-1 [K05719]
- ITGB3 (104309227): integrin beta-3 [K06493]
- ITGB4 (104297920): integrin beta-4 [K06525]
- ITGB5 (104303722): integrin beta-5 [K06588]
- ITGB6 (104309724): integrin beta-6 [K06589]
- ITGB8 (104306292): integrin beta-8 [K06591]
- TLN1 (104298234): talin-1 [K06271]
- TLN2 (104308541): talin-2 isoform X1 [K06271]
- VCL (104297758): vinculin [K05700]
- ACTN2 (104304659): alpha-actinin-2 isoform X1 [K21073]
- ACTB (104297045): actin, cytoplasmic 1 isoform X1 [K05692]
- ACTG1 (104297951): LOW QUALITY PROTEIN: actin, cytoplasmic 2 [K05692]
- 104310186: actin, cytoplasmic type 5 isoform X1 [K05692]
- ACTG2 (104297810): actin, gamma-enteric smooth muscle isoform X1 [K12315]
- DAG1 (104306648): LOW QUALITY PROTEIN: dystroglycan [K06265]
- SGCE (104306653): epsilon-sarcoglycan [K27061]
- SGCB (104299156): beta-sarcoglycan [K12566]
- SGCD (104303904): delta-sarcoglycan [K12563]
- SGCG (104296280): gamma-sarcoglycan [K12564]
- SGCZ (104302241): zeta-sarcoglycan [K27062]
- SSPN (104305175): sarcospan [K22194]
- SNTA1 (104302763): LOW QUALITY PROTEIN: alpha-1-syntrophin [K24063]
- SNTB2 (104303761): LOW QUALITY PROTEIN: beta-2-syntrophin [K24064]
- SNTB1 (104304999): beta-1-syntrophin [K24064]
- DTNA (104303094): dystrobrevin alpha isoform X1 [K26998]
- FLNC (104300045): filamin-C [K27393]
- ATP1A1 (104298659): sodium/potassium-transporting ATPase subunit alpha-1 [K01539; EC 7.2.2.13]
- ATP1B3 (104300672): sodium/potassium-transporting ATPase subunit beta-3 [K01540]
- ATP1B4 (104301191): protein ATP1B4 [K01540]
- ATP1B1 (104307206): sodium/potassium-transporting ATPase subunit beta-1 [K01540]
- ATP1B2 (104308958): sodium/potassium-transporting ATPase subunit beta-2 [K01540]
- ANK3 (104305269): ankyrin-3 [K09259]
- SPTAN1 (104296383): spectrin alpha chain, non-erythrocytic 1 isoform X1 [K06114]
- SPTBN5 (104298873): LOW QUALITY PROTEIN: spectrin beta chain, non-erythrocytic 5 [K06115]
- SPTBN1 (104301653): spectrin beta chain, non-erythrocytic 1 isoform X1 [K06115]
- CSRP3 (104297512): cysteine and glycine-rich protein 3 [K09377]
- CSRP1 (104299605): cysteine and glycine-rich protein 1 isoform X1 [K09377]
- CSRP2 (104309214): cysteine and glycine-rich protein 2 isoform X1 [K09377]
- MYH15 (104297085): myosin-15 isoform X1 [K24220]
- 104301217: LOW QUALITY PROTEIN: myosin-3-like [K24220]
- 104301220: myosin heavy chain, skeletal muscle, adult-like [K24220]
- 104301221: myosin heavy chain, skeletal muscle, adult-like [K24220]
- MYH7B (104303865): LOW QUALITY PROTEIN: myosin-7B [K24220]
- 104307700: myosin-3-like [K24220]
- 104307701: myosin heavy chain, skeletal muscle, adult-like [K24220]
- 104307702: LOW QUALITY PROTEIN: myosin heavy chain, skeletal muscle, adult-like [K24220]
- 104307703: LOW QUALITY PROTEIN: myosin-3-like [K24220]
- 104307704: LOW QUALITY PROTEIN: myosin-3-like [K24220]
- 104307705: myosin-3-like [K24220]
- 104300688: LOW QUALITY PROTEIN: myosin-6-like [K17751]
- MYH11 (104298906): myosin-11 isoform X1 [K10352]
- MYH9 (104302054): myosin-9 [K10352]
- MYH10 (104308619): myosin-10 [K10352]
- MYL1 (104298413): myosin light chain 1/3, skeletal muscle isoform isoform X1 [K05738]
- MYL3 (104306772): myosin light chain 3 [K12749]
- MYL4 (104309220): myosin light chain 4 [K12750]
- MYL2 (104308415): myosin regulatory light chain 2, ventricular/cardiac muscle isoform isoform X1 [K10351]
- MYBPC1 (104296569): myosin-binding protein C, slow-type [K12557]
- MYBPC3 (104297429): LOW QUALITY PROTEIN: myosin-binding protein C, cardiac-type [K12568]
- MYBPH (104296240): myosin-binding protein H [K24494]
- ACTA1 (104300855): actin, alpha skeletal muscle isoform X1 [K10354]
- ACTC1 (104310285): actin, alpha cardiac muscle 1 isoform X1 [K12314]
- TNNC1 (104305431): troponin C, slow skeletal and cardiac muscles [K05865]
- TNNI1 (104299609): troponin I, slow skeletal muscle [K10371]
- TNNC2 (104301467): troponin C, skeletal muscle [K12042]
- TNNI2 (104303178): troponin I, fast skeletal muscle [K12043]
- TNNT3 (104303175): troponin T, fast skeletal muscle isoform X1 [K12046]
- TNNT2 (104297195): troponin T, cardiac muscle [K12045]
- TPM1 (104308734): tropomyosin alpha-1 chain isoform X1 [K10373]
- TPM2 (104298233): LOW QUALITY PROTEIN: tropomyosin beta chain [K10374]
- 104301738: LOW QUALITY PROTEIN: tropomyosin beta chain-like [K10374]
- TPM4 (104300378): tropomyosin alpha-4 chain isoform X1 [K10375]
- TTN (104298970): LOW QUALITY PROTEIN: titin [K12567; EC 2.7.11.1]
- MYOT (104309749): myotilin [K19875]
- SYNPO2 (104310341): synaptopodin-2 [K24066]
- NEB (104308271): nebulin [K18267]
- NEBL (104307956): nebulette [K25865]
- MYOZ3 (104296288): myozenin-3 [K26050]
- MYOZ1 (104297677): myozenin-1 isoform X1 [K26050]
- MYOZ2 (104310343): myozenin-2 isoform X1 [K26050]
- PDLIM4 (104297031): PDZ and LIM domain protein 4 [K23353]
- PDLIM1 (104297682): PDZ and LIM domain protein 1 [K23353]
- PDLIM3 (104301786): PDZ and LIM domain protein 3 isoform X1 [K23353]
- CAPZA1 (104296514): F-actin-capping protein subunit alpha-1 [K10364]
- CAPZA2 (104309183): F-actin-capping protein subunit alpha-2 [K10364]
- CAPZB (104299332): F-actin-capping protein subunit beta [K10365]
- XIRP1 (104298981): xin actin-binding repeat-containing protein 1-like [K27381]
- NRAP (104307122): nebulin-related-anchoring protein [K24421]
- MYPN (104306175): myopalladin [K22028]
- LDB3 (104301349): LIM domain-binding protein 3 [K19867]
- PDLIM5 (104302236): PDZ and LIM domain protein 5 [K19867]
- PDLIM7 (104303928): PDZ and LIM domain protein 7 isoform X1 [K19867]
- TMOD3 (104297315): tropomodulin-3 [K10370]
- TMOD2 (104297317): tropomodulin-2 isoform X1 [K10370]
- TMOD1 (104300070): tropomodulin-1 [K10370]
- TMOD4 (104308075): tropomodulin-4-like [K10370]
- ZYX (104299461): zyxin [K06273]
- FHL1 (104303611): four and a half LIM domains protein 1 isoform X1 [K14365]
- FHL2 (104310029): four and a half LIM domains protein 2 [K14380]
- FHL3 (104307343): four and a half LIM domains protein 3 [K24414]
- C8H10orf71 (104297718): uncharacterized protein C10orf71 homolog [K28413]
- LMOD2 (104296370): leiomodin-2 [K22030]
- LMOD3 (104308019): leiomodin-3 [K22030]
- LMOD1 (104308655): leiomodin-1-like [K22030]
- ANKRD1 (104297785): ankyrin repeat domain-containing protein 1 [K21433]
- ANKRD2 (104307076): ankyrin repeat domain-containing protein 2 [K21434]
- FMNL1 (104300029): formin-like protein 1 [K23957]
- FMNL3 (104306038): formin-like protein 3 [K23957]
- FMNL2 (104308260): LOW QUALITY PROTEIN: formin-like protein 2 [K23957]
- DAAM2 (104296246): disheveled-associated activator of morphogenesis 2 [K04512]
- DAAM1 (104303390): LOW QUALITY PROTEIN: disheveled-associated activator of morphogenesis 1 [K04512]
- DIAPH2 (104303653): LOW QUALITY PROTEIN: protein diaphanous homolog 2 [K05741]
- DIAPH3 (104302614): protein diaphanous homolog 3 [K05745]
- FMN2 (104308042): LOW QUALITY PROTEIN: formin-2 [K02184]
- MYOM1 (104299249): LOW QUALITY PROTEIN: myomesin-2-like [K24495]
- MYOM3 (104307389): myomesin-3 [K24495]
- MYOM2 (104309010): myomesin-2 [K24495]
- ENO2 (104299452): gamma-enolase isoform X1 [K01689; EC 4.2.1.11]
- ENO1 (104305865): alpha-enolase isoform X1 [K01689; EC 4.2.1.11]
- ANK2 (104296202): LOW QUALITY PROTEIN: ankyrin-2 [K09255]
- 104305621: creatine kinase M-type-like [K27382; EC 2.7.3.2]
- TRIM54 (104308332): tripartite motif-containing protein 54 [K10653]
- TRIM55 (104303471): tripartite motif-containing protein 55 [K10654]
- TRIM63 (104307498): E3 ubiquitin-protein ligase TRIM63 [K10655; EC 2.3.2.27]
- AMPD1 (104296296): AMP deaminase 1 isoform X1 [K01490; EC 3.5.4.6]
- AMPD2 (104302167): AMP deaminase 2 [K01490; EC 3.5.4.6]
- AMPD3 (104304378): AMP deaminase 3 [K01490; EC 3.5.4.6]
- OBSCN (104298112): LOW QUALITY PROTEIN: obscurin [K17531; EC 2.7.11.1]
- CAPN3 (104298852): calpain-3 isoform X1 [K08573; EC 3.4.22.54]
- PLEC (104297219): LOW QUALITY PROTEIN: plectin [K10388]
- SYNE3 (104306869): LOW QUALITY PROTEIN: nesprin-3 [K21761]
- SYNE1 (104297167): nesprin-1 [K19326]
- SYNE2 (104303049): nesprin-2 [K19346]
- SUN2 (104302094): SUN domain-containing protein 2 [K19347]
- SUN1 (104307677): SUN domain-containing protein 1 [K19347]
- TMEM43 (104307899): transmembrane protein 43 [K27488]
- LBR (104300894): lamin-B receptor [K19532; EC 1.3.1.70]
- LMNA (104301310): lamin-A-like [K12641]
- 104297391: lamin-L(III)-like [K07611]
- LMNB2 (104308547): lamin-B2 [K07611]
